MapMan bin: Chromatin organisation > post-translational histone modification > histone methylation > lysine methylation > class-I histone methyltransferase activities > PRC2 histone methylation complex > associated protein factors > histone H3 demethylase (ICU11/CP)
Species: Chenopodium quinoa
Database: MapMan bin assignment (MapMan store resource 546)
Identifier: 12.3.1.1.2.1.2.7
Parent bin: Chromatin organisation > post-translational histone modification > histone methylation > lysine methylation > class-I histone methyltransferase activities > PRC2 histone methylation complex > associated protein factors

Genes assigned to this bin (2):
- aur62015487-ra
- aur62002212-ra
